Organism: Canis lupus familiaris. Proteins placed by automatic annotation (unreviewed entries).

Member: aminocarboxymuconate-semialdehyde decarboxylase (EC 4.1.1.45). Genes: ACMSD (A0A8I3MYJ4)
  (2Z,4Z)-2-amino-3-carboxymuconate 6-semialdehyde + H(+) = 2-aminomuconate 6-semialdehyde + CO2 [RHEA:16557]

Pathway: quinolate metabolism (secondary metabolite metabolism) in Canis lupus familiaris.
